Organism: Vanilla planifolia
Source: MapMan bin assignment (PLAZA 5.0)

Genes assigned to this bin (2):
- HPP92_028394
- HPP92_028426

MapMan bin: Protein biosynthesis > organelle machinery > plastidial ribosome > large ribosomal subunit proteome > component psRPL14
Identifier: 17.7.2.1.12
Parent bin: Protein biosynthesis > organelle machinery > plastidial ribosome > large ribosomal subunit proteome
